Multi-process regulation > circadian clock system > evening element regulation > Evening Complex (EC) > component ELF4
Gossypium hirsutum, MapMan bin assignment (PLAZA 5.0)

Identifier: 27.1.6.3.3
Parent bin: Multi-process regulation > circadian clock system > evening element regulation > Evening Complex (EC)

Genes assigned to this bin (23):
- Gohir.A05G032900
- Gohir.A05G088700
- Gohir.A05G140500
- Gohir.A06G075600
- Gohir.A06G163700
- Gohir.A07G014400
- Gohir.A08G245900
- Gohir.A10G053100
- Gohir.A10G236100
- Gohir.A10G236200
- Gohir.A13G191500
- Gohir.D02G137375
- Gohir.D05G034400
- Gohir.D05G089700
- Gohir.D05G142700
- Gohir.D06G074600
- Gohir.D06G169600
- Gohir.D07G014000
- Gohir.D08G266900
- Gohir.D10G054900
- Gohir.D10G247950
- Gohir.D10G248000
- Gohir.D13G196900
